Organism: Solanum lycopersicum

Receptors in cell-cell communication lists:
K4ASR1: listed by PlantPhoneDB; from orthologs
K4D371: listed by PlantPhoneDB; from orthologs

Ligand: K4BK72